Cnih4
Organism: Mus musculus (translated from human by orthology)
Identifier: Q9CX13
Protein name: Protein cornichon homolog 4

Regulation collected from pathway and interaction resources:
1. Ar (Androgen receptor) regulates transcription of Cnih4 [HTRIdb; PMID 20610535]
2. Foxp3 (Forkhead box protein P3) regulates transcription of Cnih4 [HTRIdb; PMID 20554955]
3. Transcription factors without a cited paper, each regulates transcription of Cnih4: E2f1 [PAZAR, RegNetwork, TRED, DoRothEA confidence A]